A KEGG organism pathway
Organism: Enterobacter roggenkampii DSM 16690 (Prokaryotes > Bacteria > Enterobacteria > Enterobacter)
Genes are placed on KEGG's reference pathway by orthology. The organism may not use every step.

Reaction sequence 1:
1) 3,4-Dihydroxyphenylacetate <=> 2-Hydroxy-5-carboxymethylmuconate semialdehyde. 3,4-Dihydroxyphenylacetate + Oxygen <=> 2-Hydroxy-5-carboxymethylmuconate semialdehyde (R03303, EC 1.13.11.15). Catalysed by 3,4-dihydroxyphenylacetate 2,3-dioxygenase: BFV67_02840.
2) 2-Hydroxy-5-carboxymethylmuconate semialdehyde <=> 5-Carboxymethyl-2-hydroxymuconate. 2-Hydroxy-5-carboxymethylmuconate semialdehyde + NAD+ + H2O <=> 5-Carboxymethyl-2-hydroxymuconate + NADH + H+ (R04418, EC 1.2.1.60). Catalysed by 5-carboxymethyl-2-hydroxymuconic-semialdehyde dehydrogenase: BFV67_02845.
3) 5-Carboxymethyl-2-hydroxymuconate <=> 5-Carboxy-2-oxohept-3-enedioate (R04379, EC 5.3.3.10). Catalysed by 5-carboxymethyl-2-hydroxymuconate isomerase: BFV67_02835.
4) 5-Carboxy-2-oxohept-3-enedioate => 2-Hydroxyhepta-2,4-dienedioate. 5-Carboxy-2-oxohept-3-enedioate <=> 2-Hydroxyhepta-2,4-dienedioate + CO2 (R04380, EC 4.1.1.68). Catalysed by 5-oxopent-3-ene-1,2,5-tricarboxylate decarboxylase / 2-hydroxyhepta-2,4-diene-1,7-dioate isomerase: BFV67_02850.
5) 2-Hydroxyhepta-2,4-dienedioate <=> 2-Oxohept-3-enedioate. 2-Oxohept-3-enedioate <=> 2-Hydroxyhepta-2,4-dienedioate (R04134, EC 5.3.3.-). Catalysed by 5-oxopent-3-ene-1,2,5-tricarboxylate decarboxylase / 2-hydroxyhepta-2,4-diene-1,7-dioate isomerase: BFV67_02850.

Further reactions:
- L-Tyrosine <=> 3-(4-Hydroxyphenyl)pyruvate. L-Tyrosine + 2-Oxoglutarate <=> 3-(4-Hydroxyphenyl)pyruvate + L-Glutamate (R00734, EC 2.6.1.1, 2.6.1.57, 2.6.1.9). Catalysed by aspartate aminotransferase: BFV67_07285; histidinol-phosphate aminotransferase: BFV67_14075; aromatic-amino-acid transaminase: BFV67_01520.
- Tyramine => 4-Hydroxyphenylacetaldehyde. Tyramine + H2O + Oxygen <=> 4-Hydroxyphenylacetaldehyde + Ammonia + Hydrogen peroxide (R02382, EC 1.4.3.21). Catalysed by primary-amine oxidase: tynA (BFV67_09815).
- 4-Hydroxyphenylacetate => 3,4-Dihydroxyphenylacetate. 4-Hydroxyphenylacetate + Oxygen + NADH + H+ <=> 3,4-Dihydroxyphenylacetate + NAD+ + H2O (R02698, EC 1.14.14.9). Catalysed by 4-hydroxyphenylacetate 3-monooxygenase: BFV67_02810; flavin reductase (NADH): BFV67_02805.
- 2-Hydroxyhepta-2,4-dienedioate => 2,4-Dihydroxyhept-2-enedioate. 2-Hydroxyhepta-2,4-dienedioate + H2O <=> 2,4-Dihydroxyhept-2-enedioate (R06897, EC 4.2.1.-). Catalysed by 2-oxo-hept-3-ene-1,7-dioate hydratase: BFV67_02830.
- 2,4-Dihydroxyhept-2-enedioate => Succinate semialdehyde. Succinate semialdehyde + Pyruvate <=> 2,4-Dihydroxyhept-2-enedioate (R01647, EC 4.1.2.52). Catalysed by 4-hydroxy-2-oxoheptanedioate aldolase: BFV67_02825.
- Succinate semialdehyde => Succinate. Succinate semialdehyde + NAD+ + H2O <=> Succinate + NADH + H+ (R00713, EC 1.2.1.16). Catalysed by succinate-semialdehyde dehydrogenase / glutarate-semialdehyde dehydrogenase: BFV67_02765, gabD (BFV67_19765).
- Succinate semialdehyde => Succinate. Succinate semialdehyde + NADP+ + H2O <=> Succinate + NADPH + H+ (R00714, EC 1.2.1.16, 1.2.1.79). Catalysed by succinate-semialdehyde dehydrogenase / glutarate-semialdehyde dehydrogenase: BFV67_02765, gabD.
- 2-Oxohept-3-enedioate => 2,4-Dihydroxyhept-2-enedioate. 2-Oxohept-3-enedioate + H2O <=> 2,4-Dihydroxyhept-2-enedioate (R04132, EC 4.2.1.-). Catalysed by 2-oxo-hept-3-ene-1,7-dioate hydratase: BFV67_02830.
- Dopamine => 3,4-Dihydroxyphenylacetaldehyde. Dopamine + H2O + Oxygen <=> 3,4-Dihydroxyphenylacetaldehyde + Ammonia + Hydrogen peroxide (R04300, EC 1.4.3.21). Catalysed by primary-amine oxidase: tynA.
- 3-Hydroxyphenylacetate => 3,4-Dihydroxyphenylacetate. 3-Hydroxyphenylacetate + Oxygen + NADH + H+ <=> 3,4-Dihydroxyphenylacetate + NAD+ + H2O (R03299, EC 1.14.14.9). Catalysed by 4-hydroxyphenylacetate 3-monooxygenase: BFV67_02810; flavin reductase (NADH): BFV67_02805.
- 3,4-Dihydroxyphenylethyleneglycol <=> 3,4-Dihydroxymandelaldehyde. 3,4-Dihydroxyphenylethyleneglycol + NAD+ <=> 3,4-Dihydroxymandelaldehyde + NADH + H+ (R04880, EC 1.1.1.1). Catalysed by S-(hydroxymethyl)glutathione dehydrogenase / alcohol dehydrogenase: BFV67_10290; acetaldehyde dehydrogenase / alcohol dehydrogenase: BFV67_12530; alcohol dehydrogenase, propanol-preferring: BFV67_11150.

The pathway described above: Tyrosine metabolism - Enterobacter roggenkampii DSM 16690
KEGG pathway ern00350
Class: Metabolism > Amino acid metabolism

Modules complete in this genome:
- Homoprotocatechuate degradation, homoprotocatechuate => 2-oxohept-3-enedioate (M00533)
